1756150.10 (emmamglass/ProbioticsAndWomensHealth): Chlorocyclohexane and chlorobenzene degradation
Organism: Elizabethkingia ursingii
7 reactions and 9 genes.
The model file names no subsystems; reactions are grouped by the subsystem or pathway that their identifiers have in BiGG, VMH, KEGG or MetaCyc, so a group may be only a fragment of its pathway.
Identifiers like sch:Sphch_4024 are KEGG genes, often of other species, which seem to stand in for this genome's matching genes.

reaction | equation | compartment | EC | gene rule | PMID
rxn17743_c: 26DICHDIOX-RXN | 2,6-Dichlorohydroquinone + H2O + O2 <-> 2-Chloromaleylacetate + 2 H+ + Cl- | cytosol | 1.13.11.- | sch:Sphch_4024 or pig:EGT29_02090 | -
rxn03599_c: Chloroacetic acid halidohydrolase | H2O + Chloroacetic acid <-> H+ + Cl- + Glycolate | cytosol | 3.8.1.2, 3.8.1.3 | dys:G7050_01110 or mff:MFFC18_14860 or ego:BBD34_14500 | -
rxn38509_c: 4-carboxymethylenebut-2-en-4-olide lactonohydrolase | trans-4-Carboxymethylenebut-2-en-4-olide + H2O <-> Maleylacetate + H+ | cytosol | 3.1.1.45 | mtai:Mtai_v1c03880 or llu:AKJ09_01258 or thc:TCCBUS3UF1_17280 or cyj:Cyan7822_5440 | -
rxn38059_c: 4-Carboxymethylenebut-2-en-4-olide lactonohydrolase | 4-Carboxymethylenebut-2-en-4-olide + H2O <-> H+ + Maleylacetate | cytosol | 3.1.1.45 | mtai:Mtai_v1c03880 or llu:AKJ09_01258 or thc:TCCBUS3UF1_17280 or cyj:Cyan7822_5440 | -
rxn04650_c: 4-carboxymethylenebut-2-en-4-olide lactonohydrolase | 2,5-Dichloro-carboxymethylenebut-2-en-4-olide + H2O -> 2,5-Dichloro-4-oxohex-2-enedioate + H+ | cytosol | 3.1.1.45 | mtai:Mtai_v1c03880 or llu:AKJ09_01258 or thc:TCCBUS3UF1_17280 or cyj:Cyan7822_5440 | -
rxn15998_c: 2,3,5-trichlorodienelactone lactonohydrolase | 2,3,5-Trichlorodienelactone + H2O -> 2,3,5-Trichloromaleylacetate + H+ | cytosol | 3.1.1.45 | mtai:Mtai_v1c03880 or llu:AKJ09_01258 or thc:TCCBUS3UF1_17280 or cyj:Cyan7822_5440 | -
rxn03800_c: Protoanemonin lactonohydrolase | Protoanemonin + H2O <-> cis-Acetylacrylate + H+ | cytosol | 3.1.1.45 | mtai:Mtai_v1c03880 or llu:AKJ09_01258 or thc:TCCBUS3UF1_17280 or cyj:Cyan7822_5440 | -